Organism: Eutrema salsugineum
Source: PlantRegMap
Method: promoter scan with the factor's binding motif, no further support

Genes with the motif in their promoter (379):
Thhalv10007775m.g, Thhalv10017658m.g, Thhalv10020732m.g, Thhalv10019133m.g, Thhalv10024152m.g, Thhalv10008542m.g, Thhalv10014539m.g, Thhalv10022887m.g, Thhalv10011606m.g, Thhalv10009409m.g, Thhalv10000023m.g, Thhalv10015702m.g, Thhalv10002839m.g, Thhalv10015861m.g, Thhalv10008944m.g, Thhalv10002321m.g, Thhalv10009363m.g, Thhalv10011957m.g, Thhalv10025256m.g, Thhalv10002791m.g, Thhalv10003742m.g, Thhalv10010776m.g, Thhalv10020500m.g, Thhalv10011334m.g, Thhalv10016222m.g,
Thhalv10009549m.g, Thhalv10012281m.g, Thhalv10003136m.g, Thhalv10022955m.g, Thhalv10006827m.g, Thhalv10002427m.g, Thhalv10001945m.g, Thhalv10026232m.g, Thhalv10017783m.g, Thhalv10002568m.g, Thhalv10003029m.g, Thhalv10016887m.g, Thhalv10007888m.g, Thhalv10028087m.g, Thhalv10027527m.g, Thhalv10003936m.g, Thhalv10023213m.g, Thhalv10004557m.g, Thhalv10002826m.g, Thhalv10012320m.g, Thhalv10004575m.g, Thhalv10015086m.g, Thhalv10019677m.g, Thhalv10019500m.g, Thhalv10002819m.g,
Thhalv10008341m.g, Thhalv10028503m.g, Thhalv10015997m.g, Thhalv10028928m.g, Thhalv10028721m.g, Thhalv10001812m.g, Thhalv10020409m.g, Thhalv10018500m.g, Thhalv10015463m.g, Thhalv10019308m.g, Thhalv10010248m.g, Thhalv10001206m.g, Thhalv10018960m.g, Thhalv10022173m.g, Thhalv10005354m.g, Thhalv10001200m.g, Thhalv10002225m.g, Thhalv10017849m.g, Thhalv10010945m.g, Thhalv10026769m.g, Thhalv10012287m.g, Thhalv10029357m.g, Thhalv10002632m.g, Thhalv10011880m.g, Thhalv10017806m.g,
Thhalv10016376m.g, Thhalv10004223m.g, Thhalv10002019m.g, Thhalv10027244m.g, Thhalv10010110m.g, Thhalv10002948m.g, Thhalv10027064m.g, Thhalv10012026m.g, Thhalv10019482m.g, Thhalv10003053m.g, Thhalv10002443m.g, Thhalv10008540m.g, Thhalv10015637m.g, Thhalv10005660m.g, Thhalv10013696m.g, Thhalv10025749m.g, Thhalv10013451m.g, Thhalv10013397m.g, Thhalv10015529m.g, Thhalv10009927m.g, Thhalv10000995m.g, Thhalv10028317m.g, Thhalv10017523m.g, Thhalv10009707m.g, Thhalv10010752m.g,
Thhalv10027069m.g, Thhalv10004227m.g, Thhalv10002144m.g, Thhalv10022283m.g, Thhalv10016695m.g, Thhalv10027718m.g, Thhalv10022161m.g, Thhalv10015435m.g, Thhalv10003471m.g, Thhalv10028331m.g, Thhalv10021861m.g, Thhalv10009709m.g, Thhalv10009296m.g, Thhalv10006933m.g, Thhalv10002354m.g, Thhalv10006901m.g, Thhalv10008362m.g, Thhalv10011914m.g, Thhalv10027513m.g, Thhalv10013299m.g, Thhalv10022981m.g, Thhalv10013817m.g, Thhalv10021928m.g, Thhalv10006077m.g, Thhalv10022372m.g,
Thhalv10009633m.g, Thhalv10023045m.g, Thhalv10026603m.g, Thhalv10011969m.g, Thhalv10005706m.g, Thhalv10026875m.g, Thhalv10002489m.g, Thhalv10014186m.g, Thhalv10027047m.g, Thhalv10023943m.g, Thhalv10027722m.g, Thhalv10004752m.g, Thhalv10020146m.g, Thhalv10016300m.g, Thhalv10027597m.g, Thhalv10019581m.g, Thhalv10007103m.g, Thhalv10019527m.g, Thhalv10012016m.g, Thhalv10018047m.g, Thhalv10002391m.g, Thhalv10007265m.g, Thhalv10012031m.g, Thhalv10019628m.g, Thhalv10009344m.g,
Thhalv10018970m.g, Thhalv10019313m.g, Thhalv10024078m.g, Thhalv10029479m.g, Thhalv10022572m.g, Thhalv10017222m.g, Thhalv10019138m.g, Thhalv10010934m.g, Thhalv10027324m.g, Thhalv10028065m.g, Thhalv10003114m.g, Thhalv10016194m.g, Thhalv10019590m.g, Thhalv10027106m.g, Thhalv10028203m.g, Thhalv10015444m.g, Thhalv10015941m.g, Thhalv10010358m.g, Thhalv10001823m.g, Thhalv10003202m.g, Thhalv10019640m.g, Thhalv10000581m.g, Thhalv10009617m.g, Thhalv10018159m.g, Thhalv10019472m.g,
Thhalv10019867m.g, Thhalv10023104m.g, Thhalv10001690m.g, Thhalv10009929m.g, Thhalv10012955m.g, Thhalv10012899m.g, Thhalv10027445m.g, Thhalv10017976m.g, Thhalv10016224m.g, Thhalv10018259m.g, Thhalv10022990m.g, Thhalv10028703m.g, Thhalv10022380m.g, Thhalv10029484m.g, Thhalv10025580m.g, Thhalv10015597m.g, Thhalv10015948m.g, Thhalv10015900m.g, Thhalv10002245m.g, Thhalv10029292m.g, Thhalv10010968m.g, Thhalv10005666m.g, Thhalv10019030m.g, Thhalv10014660m.g, Thhalv10009829m.g,
Thhalv10021249m.g, Thhalv10021097m.g, Thhalv10015687m.g, Thhalv10020273m.g, Thhalv10015513m.g, Thhalv10001711m.g, Thhalv10028027m.g, Thhalv10004585m.g, Thhalv10002360m.g, Thhalv10025598m.g, Thhalv10017764m.g, Thhalv10024999m.g, Thhalv10018463m.g, Thhalv10017618m.g, Thhalv10015308m.g, Thhalv10021727m.g, Thhalv10000676m.g, Thhalv10021099m.g, Thhalv10001815m.g, Thhalv10024058m.g, Thhalv10015433m.g, Thhalv10028036m.g, Thhalv10029122m.g, Thhalv10004304m.g, Thhalv10020532m.g,
Thhalv10009316m.g, Thhalv10022242m.g, Thhalv10029229m.g, Thhalv10003372m.g, Thhalv10015801m.g, Thhalv10012356m.g, Thhalv10007945m.g, Thhalv10001913m.g, Thhalv10004261m.g, Thhalv10004856m.g, Thhalv10016151m.g, Thhalv10014337m.g, Thhalv10025785m.g, Thhalv10020325m.g, Thhalv10006318m.g, Thhalv10015819m.g, Thhalv10011740m.g, Thhalv10028454m.g, Thhalv10006653m.g, Thhalv10027261m.g, Thhalv10017789m.g, Thhalv10023162m.g, Thhalv10022789m.g, Thhalv10003411m.g, Thhalv10010499m.g,
Thhalv10010820m.g, Thhalv10003871m.g, Thhalv10000456m.g, Thhalv10015695m.g, Thhalv10011123m.g, Thhalv10011988m.g, Thhalv10012880m.g, Thhalv10019446m.g, Thhalv10024964m.g, Thhalv10015830m.g, Thhalv10009318m.g, Thhalv10000567m.g, Thhalv10018799m.g, Thhalv10002449m.g, Thhalv10017966m.g, Thhalv10010102m.g, Thhalv10002247m.g, Thhalv10010176m.g, Thhalv10007957m.g, Thhalv10024508m.g, Thhalv10009864m.g, Thhalv10017689m.g, Thhalv10018701m.g, Thhalv10011706m.g, Thhalv10012122m.g,
Thhalv10018306m.g, Thhalv10006242m.g, Thhalv10005711m.g, Thhalv10006882m.g, Thhalv10009713m.g, Thhalv10022328m.g, Thhalv10012542m.g, Thhalv10017522m.g, Thhalv10028212m.g, Thhalv10015868m.g, Thhalv10027970m.g, Thhalv10002347m.g, Thhalv10006437m.g, Thhalv10014300m.g, Thhalv10025224m.g, Thhalv10002950m.g, Thhalv10016041m.g, Thhalv10001097m.g, Thhalv10002036m.g, Thhalv10009749m.g, Thhalv10022377m.g, Thhalv10004361m.g, Thhalv10009211m.g, Thhalv10029151m.g, Thhalv10023401m.g,
Thhalv10012161m.g, Thhalv10007237m.g, Thhalv10023220m.g, Thhalv10014282m.g, Thhalv10007502m.g, Thhalv10000570m.g, Thhalv10018738m.g, Thhalv10018579m.g, Thhalv10003781m.g, Thhalv10010069m.g, Thhalv10022773m.g, Thhalv10025365m.g, Thhalv10020153m.g, Thhalv10023255m.g, Thhalv10002946m.g, Thhalv10012272m.g, Thhalv10019729m.g, Thhalv10023871m.g, Thhalv10029252m.g, Thhalv10019231m.g, Thhalv10017525m.g, Thhalv10015828m.g, Thhalv10027243m.g, Thhalv10004040m.g, Thhalv10028895m.g,
Thhalv10026862m.g, Thhalv10018042m.g, Thhalv10022315m.g, Thhalv10007964m.g, Thhalv10019160m.g, Thhalv10012359m.g, Thhalv10008516m.g, Thhalv10015186m.g, Thhalv10004894m.g, Thhalv10022172m.g, Thhalv10019819m.g, Thhalv10000706m.g, Thhalv10023017m.g, Thhalv10005659m.g, Thhalv10012209m.g, Thhalv10020693m.g, Thhalv10004149m.g, Thhalv10019031m.g, Thhalv10000046m.g, Thhalv10012205m.g, Thhalv10001139m.g, Thhalv10009425m.g, Thhalv10001635m.g, Thhalv10009589m.g, Thhalv10003726m.g,
Thhalv10022749m.g, Thhalv10009583m.g, Thhalv10023337m.g, Thhalv10012523m.g, Thhalv10005575m.g, Thhalv10012341m.g, Thhalv10005657m.g, Thhalv10010441m.g, Thhalv10010672m.g, Thhalv10001059m.g, Thhalv10000547m.g, Thhalv10012296m.g, Thhalv10009565m.g, Thhalv10009320m.g, Thhalv10023452m.g, Thhalv10026855m.g, Thhalv10027915m.g, Thhalv10015184m.g, Thhalv10025533m.g, Thhalv10009324m.g, Thhalv10021600m.g, Thhalv10019638m.g, Thhalv10000525m.g, Thhalv10015705m.g, Thhalv10006451m.g,
Thhalv10012376m.g, Thhalv10021169m.g, Thhalv10010701m.g, Thhalv10017577m.g

Regulon: Thhalv10004488m.g targets
